Pathway: Glycerolipid metabolism - Pseudemcibacter aquimaris
KEGG pathway paqi00561
Organism: Pseudemcibacter aquimaris (Prokaryotes > Bacteria > Alphaproteobacteria > Pseudemcibacter)
Projected from a reference pathway through KEGG orthologs, so not all of it need apply to this organism.
Class: Metabolism > Lipid metabolism

[Reactions]
  1-Acyl-sn-glycerol 3-phosphate => Phosphatidate. Phosphatidate + CoA <=> 1-Acyl-sn-glycerol 3-phosphate + Acyl-CoA (R02241, EC 2.3.1.51). Catalysed by 1-acyl-sn-glycerol-3-phosphate acyltransferase: KW060_00155, KW060_14420.
  Acyl phosphate + sn-Glycerol 3-phosphate => 1-Acyl-sn-glycerol 3-phosphate. Acyl phosphate + sn-Glycerol 3-phosphate <=> 1-Acyl-sn-glycerol 3-phosphate + Orthophosphate (R12241, EC 2.3.1.275). Catalysed by acyl phosphate:glycerol-3-phosphate acyltransferase: plsY (KW060_03455).
  D-Glyceraldehyde <=> D-Glycerate. D-Glyceraldehyde + NAD+ + H2O <=> D-Glycerate + NADH + H+ (R01752, EC 1.2.1.3). Catalysed by aldehyde dehydrogenase (NAD+): KW060_05790, KW060_07540.
  D-Glycerate => 2-Phospho-D-glycerate. D-Glycerate + ATP <=> 2-Phospho-D-glycerate + ADP (R08572, EC 2.7.1.165). Catalysed by glycerate 2-kinase: KW060_04940.
  Acyl-[acyl-carrier protein] => Acyl phosphate. Acyl-[acyl-carrier protein] + Orthophosphate <=> Acyl phosphate + Acyl-carrier protein (R12240, EC 2.3.1.274). Catalysed by phosphate acyltransferase: plsX (KW060_04055).
